Escherichia coli SEC470
=======================

Carbohydrate-active enzymes of this genome, by CAZy family (locus or protein name [GenBank protein]).
Taxonomy ID: 562
Lineage: cellular organisms; Bacteria; Pseudomonadati; Pseudomonadota; Gammaproteobacteria; Enterobacterales; Enterobacteriaceae; Escherichia
Glycoside Hydrolases (GH) in 101 proteins; GlycosylTransferases (GT) in 78 proteins; Carbohydrate Esterases (CE) in 10 proteins; Carbohydrate-Binding Modules (CBM) in 18 proteins

GH1
  DP32_21780 [AKF22943.1]
  DP32_15820 [AKF23848.1]
  DP32_16845 [AKF23855.1]
  AWH59_05375 [ALZ65639.1]
  AWH59_07820 [ALZ69951.1]
  AWH59_21000 [ALZ68455.1]
  AWH59_19950 [ALZ70071.1]
GH2
  DP32_02170 (LacZ) [AKF19374.1]
  DP32_18235 (EbgA) [AKF22280.1]
  DP32_09025 [AKF20606.1]
  AWH59_09600 (LacZ) [ALZ66386.1]
  AWH59_27845 [ALZ69715.1]
  AWH59_03850 (EbgA) [ALZ65370.1]
GH3
  DP32_06410 [AKF20147.1]
  DP32_12385 [AKF21216.1]
  AWH59_14480 [ALZ67290.1]
  AWH59_18260 [ALZ67972.1]
GH4
  DP32_24125 [AKF23362.1]
  DP32_09635 [AKF20719.1]
  DP32_21575 [AKF22904.1]
  AWH59_27230 [ALZ69602.1]
  AWH59_22820 [ALZ68798.1]
  AWH59_05170 (fragment) [ALZ65600.1]
GH8
  DP32_20535 [AKF22707.1]
  AWH59_18940 [ALZ68095.1]
GH13
  DP32_07760 [AKF20376.1]
  DP32_11085 [AKF20988.1]
  DP32_24995 [AKF23520.1]
  DP32_20765 (MalS) [AKF22748.1]
  AWH59_20325 (MalS) [ALZ68338.1]
  AWH59_23475 [ALZ68921.1]
  AWH59_06700 [ALZ65868.1]
  AWH59_26215 [ALZ69415.1]
GH19
  DP32_23585 [AKF23260.1]
  DP32_14240 [AKF21562.1]
  AWH59_20750 [ALZ68408.1]
GH23
  DP32_17150 (MltC) [AKF22078.1]
  DP32_07110 (EmtA) [AKF20261.1]
  DP32_25955 [AKF23919.1]
  DP32_14780 [AKF21656.1]
  AWH59_16205 [ALZ67591.1]
  AWH59_12820 [ALZ66979.1]
  AWH59_19600 (MltC) [ALZ68206.1]
  AWH59_14820 (EmtA) [ALZ67351.1]
GH23+CBM50+CBM50
  DP32_01080 (MltD) [AKF19175.1]
  AWH59_08620 (MltD) [ALZ66204.1]
GH24
  DP32_25680 [AKF23640.1]
  DP32_04475 [AKF19791.1]
  AWH59_25840 [ALZ69347.1]
GH25
  DP32_12240 [AKF21189.1]
  AWH59_18420 (fragment) [ALZ68001.1]
  AWH59_18415 (fragment) [ALZ68000.1]
GH31
  DP32_21200 [AKF22834.1]
  DP32_22560 [AKF23075.1]
  AWH59_25675 [ALZ69317.1]
  AWH59_28530 [ALZ69845.1]
GH32
  AWH59_17160 [ALZ67763.1]
  AWH59_15665 [ALZ67493.1]
GH36
  AWH59_15675 [ALZ67495.1]
GH37
  DP32_20470 (TreF) [AKF22697.1]
  DP32_07130 (TreA) [AKF20264.1]
  AWH59_19005 (TreF) [ALZ68106.1]
  AWH59_14840 (TreA) [ALZ67355.1]
GH38
  DP32_04040 [AKF19717.1]
  AWH59_24785 [ALZ69152.1]
GH42
  AWH59_02030 [ALZ65079.1]
GH53
  AWH59_02025 [ALZ65078.1]
GH63
  DP32_18255 [AKF22284.1]
  AWH59_03870 [ALZ65373.1]
GH65
  DP32_07795 [AKF20383.1]
  AWH59_06665 [ALZ65861.1]
GH73
  DP32_20760 [AKF22747.1]
  DP32_06280 (FlgJ) [AKF20122.1]
  AWH59_14350 (FlgJ) [ALZ67265.1]
  AWH59_20330 [ALZ68339.1]
GH77
  DP32_19940 (MalQ) [AKF22596.1]
  AWH59_21670 (MalQ) [ALZ68580.1]
GH102
  DP32_16340 (MltA) [AKF21932.1]
  AWH59_07305 (MltA) [ALZ65968.1]
GH103
  DP32_15745 [AKF21820.1]
  AWH59_07895 [ALZ66082.1]
GH104
  DP32_01550 [AKF19257.1]
  DP32_14965 [AKF21688.1]
GH186
  DP32_06105 (MdoG) [AKF20088.1]
  DP32_08185 (MdoD) [AKF20455.1]
GHnc
  DP32_16555 (fragment) [AKF21971.1]
  AWH59_07090 (fragment) [ALZ65931.1]
  AWH59_19275 [ALZ68156.1]
  AWH59_00930 [ALZ64900.1]
  AWH59_05965 [ALZ69927.1]
  AWH59_02190 [ALZ65100.1]
  DP32_06360 [AKF20137.1]
GT2
  DP32_12015 [AKF21146.1]
  DP32_21045 [AKF22803.1]
  DP32_06110 [AKF23754.1]
  DP32_21005 [AKF22795.1]
  DP32_17290 [AKF22105.1]
  DP32_02250 [AKF19388.1]
  DP32_12035 [AKF21150.1]
  DP32_13025 [AKF21336.1]
  DP32_05960 [AKF20066.1]
  DP32_20545 (BcsA) [AKF22709.1]
  AWH59_00470 [ALZ64814.1]
  AWH59_14190 [ALZ70012.1]
  AWH59_18640 [ALZ68042.1]
  AWH59_18735 [ALZ68061.1]
  AWH59_18930 (BcsA) [ALZ68093.1]
  AWH59_17635 [ALZ67853.1]
  AWH59_09520 [ALZ66372.1]
  AWH59_18620 [ALZ68038.1]
  AWH59_15125 [ALZ67402.1]
  AWH59_28245 [ALZ69790.1]
  AWH59_28210 [ALZ69783.1]
GT4
  DP32_11990 [AKF21141.1]
  DP32_11920 [AKF21129.1]
  DP32_11960 [AKF21135.1]
  DP32_21075 [AKF22809.1]
  DP32_11940 [AKF21131.1]
  AWH59_02340 [ALZ69885.1]
  AWH59_18630 [ALZ68040.1]
  AWH59_18695 [ALZ68053.1]
  AWH59_28275 [ALZ69796.1]
GT5
  DP32_20000 (GlgA) [AKF22606.1]
  AWH59_21745 (GlgA) [ALZ68595.1]
GT8
  DP32_21060 [AKF22806.1]
  DP32_21065 [AKF22807.1]
  DP32_21050 [AKF22804.1]
  AWH59_28250 [ALZ69791.1]
  AWH59_28265 [ALZ69794.1]
  AWH59_28260 [ALZ69793.1]
GT9
  DP32_21030 [AKF22800.1]
  DP32_21080 [AKF22810.1]
  DP32_21035 [AKF22801.1]
  AWH59_28235 [ALZ69788.1]
  AWH59_28230 [ALZ69787.1]
  AWH59_28280 [ALZ69797.1]
GT19
  DP32_00930 (LpxB) [AKF19153.1]
  AWH59_13870 (LpxB) [ALZ67177.1]
GT20
  DP32_10495 [AKF20880.1]
  AWH59_26375 [ALZ69443.1]
GT26
  DP32_22140 [AKF23006.1]
  AWH59_02630 [ALZ65171.1]
GT28
  DP32_00470 (MurG) [AKF19067.1]
  AWH59_13335 (MurG) [ALZ67073.1]
GT30
  DP32_21085 [AKF22811.1]
  AWH59_28285 [ALZ69798.1]
GT35
  DP32_19995 [AKF22605.1]
  DP32_19945 [AKF22597.1]
  AWH59_21675 [ALZ68581.1]
  AWH59_21740 [ALZ68594.1]
GT51
  DP32_00770 (MrcB) [AKF19122.1]
  DP32_18900 (MtgA) [AKF22404.1]
  DP32_19835 (MrcA) [AKF22576.1]
  DP32_14585 [AKF21620.1]
  AWH59_21565 (MrcA) [ALZ68560.1]
  AWH59_16400 [ALZ67628.1]
  AWH59_13715 (MrcB) [ALZ67146.1]
  AWH59_04530 (MtgA) [ALZ65491.1]
GT56
  DP32_22130 [AKF23004.1]
  AWH59_02640 [ALZ65173.1]
GT83
  DP32_13040 (ArnT) [AKF21339.1]
  AWH59_17620 (ArnT) [ALZ67850.1]
GT112
  DP32_11710 [AKF21091.1]
GT119
  DP32_03555 [AKF19633.1]
  DP32_00465 [AKF19066.1]
GT120
  DP32_22135 [AKF23005.1]
GT121
  DP32_21040 [AKF22802.1]
GTnc
  DP32_11945 [AKF21132.1]
  DP32_12025 [AKF21148.1]
  AWH59_18725 [ALZ68059.1]
CE4+GH153
  DP32_05965 (PgaB) [AKF20067.1]
CE8
  DP32_04295 [AKF19757.1]
  AWH59_24550 [ALZ69117.1]
CE9
  DP32_03750 (NagA) [AKF19665.1]
  DP32_18530 [AKF22336.1]
  AWH59_04160 [ALZ65424.1]
  AWH59_11615 (NagA) [ALZ66764.1]
CE11
  DP32_00500 (LpxC) [AKF19073.1]
  AWH59_13365 (LpxC) [ALZ67079.1]
CEnc
  AWH59_11875 [ALZ69987.1]
CBM5+CBM5+CBM5+CBM5+CBM5+GH18
  DP32_19540 [AKF22519.1]
  AWH59_01130 [ALZ64921.1]
CBM34+GH13
  DP32_02455 [AKF19424.1]
  AWH59_09325 [ALZ66336.1]
CBM48+GH13
  DP32_20015 [AKF22609.1]
  DP32_20010 [AKF22608.1]
  AWH59_21755 [ALZ68597.1]
  AWH59_21760 [ALZ68598.1]
CBM50
  DP32_15570 [AKF21790.1]
  DP32_10305 [AKF20845.1]
  DP32_15960 (NlpD) [AKF21859.1]
  DP32_16660 [AKF21985.1]
  AWH59_07670 (NlpD) [ALZ66040.1]
  AWH59_26565 [ALZ69480.1]
  AWH59_20140 [ALZ68305.1]
  AWH59_08075 [ALZ66113.1]